Organism: Wenyingzhuangia marina. Proteins placed by automatic annotation (unreviewed entries).

Sub-pathway: FMN from riboflavin (ATP route)
Step 1 of 1: riboflavin kinase (EC 2.7.1.26); FAD synthase (EC 2.7.7.2). Genes: SAMN05444281_0228 (A0A1M5SBK1)
  riboflavin + ATP = FMN + ADP + H(+) [RHEA:14357]
  FMN + ATP + H(+) = FAD + diphosphate [RHEA:17237]

Pathway: FMN biosynthesis (cofactor biosynthesis) in Wenyingzhuangia marina.
